Fatty acid biosynthesis in Anaeromicropila herbilytica

Class: Lipid metabolism. Proteins placed by automatic annotation (unreviewed entries).

Member: beta-ketoacyl-[acyl-carrier-protein] synthase III (EC 2.3.1.180); branched-chain beta-ketoacyl-[acyl-carrier-protein] synthase (EC 2.3.1.300). Genes: fabH (bsdtb5_00120, A0A7R7IAR5)
  malonyl-[ACP] + acetyl-CoA + H(+) = 3-oxobutanoyl-[ACP] + CO2 + CoA [RHEA:12080]
  2-methylpropanoyl-CoA + malonyl-[ACP] + H(+) = 4-methyl-3-oxopentanoyl-[ACP] + CO2 + CoA [RHEA:42268]
  3-methylbutanoyl-CoA + malonyl-[ACP] + H(+) = 5-methyl-3-oxohexanoyl-[ACP] + CO2 + CoA [RHEA:42272]
  (2S)-2-methylbutanoyl-CoA + malonyl-[ACP] + H(+) = (4S)-4-methyl-3-oxohexanoyl-[ACP] + CO2 + CoA [RHEA:42276]
Member: 3-oxoacyl-[acyl-carrier-protein] reductase (EC 1.1.1.100). Genes: fabG_1 (bsdtb5_00150, A0A7R7EGD6)
  a (3R)-hydroxyacyl-[ACP] + NADP(+) = a 3-oxoacyl-[ACP] + NADPH + H(+) [RHEA:17397]
Member: trans-2-enoyl-CoA reductase (NAD(+)) (EC 1.3.1.44). Genes: fabV1 (bsdtb5_25740, A0A7R7IDN8)
  a 2,3-saturated acyl-CoA + NAD(+) = a (2E)-enoyl-CoA + NADH + H(+) [RHEA:18177]
Member: beta-ketoacyl-[acyl-carrier-protein] synthase I (EC 2.3.1.41); beta-ketoacyl-[acyl-carrier-protein] synthase II (EC 2.3.1.179). Genes: fabF (bsdtb5_00160, A0A7R7EH48)
  a fatty acyl-[ACP] + malonyl-[ACP] + H(+) = a 3-oxoacyl-[ACP] + holo-[ACP] + CO2 [RHEA:22836]
  (9Z)-hexadecenoyl-[ACP] + malonyl-[ACP] + H(+) = 3-oxo-(11Z)-octadecenoyl-[ACP] + holo-[ACP] + CO2 [RHEA:55040]
Other members. Genes: accB (bsdtb5_00170, A0A7R7EH90), acpP (bsdtb5_00130, A0A7R7IC90), acp (bsdtb5_27120, A0A7R7IDC4)
